MapMan bin: Vesicle trafficking > post-Golgi trafficking > coat protein recruiting
Species: Ceratophyllum demersum
Database: MapMan bin assignment (PLAZA 5.0)
Identifier: 22.3.2
Parent bin: Vesicle trafficking > post-Golgi trafficking
Child terms with annotated genes: Vesicle trafficking > post-Golgi trafficking > coat protein recruiting > ARF-GTPase (6); Vesicle trafficking > post-Golgi trafficking > coat protein recruiting > ARF-GTPase guanyl-nucleotide exchange (12); Vesicle trafficking > post-Golgi trafficking > coat protein recruiting > ARF-GTPase activation (14)

Vesicle trafficking > post-Golgi trafficking > coat protein recruiting > ARF-GTPase (6):
CDE02G0399, CDE04G3768, CDE05G2566, CDE07G0526, CDE07G1325, CDE11G0038

Vesicle trafficking > post-Golgi trafficking > coat protein recruiting > ARF-GTPase guanyl-nucleotide exchange (12):
CDE02G2972 CDE03G0135 CDE03G0144 CDE04G0103 CDE04G3191 CDE05G2175 CDE05G2741 CDE05G3140 CDE06G0788 CDE06G1665 CDE07G1894 CDE11G0558

Vesicle trafficking > post-Golgi trafficking > coat protein recruiting > ARF-GTPase activation (14):
CDE02G0857, CDE02G1040, CDE04G1149, CDE04G1934, CDE04G3493, CDE05G2509, CDE05G2813, CDE07G0929, CDE07G1903, CDE08G0756, CDE08G1382, CDE09G0794, CDE11G0152, CDE12G0916
